Organism: Brassica rapa
Source: MapMan bin assignment (PLAZA 5.0)

N-acetylglutamate synthase (2):
BraA03t15597Z, BraA01t00131Z

N-acetylglutamate kinase (2):
BraA09t40494Z, BraA04t16028Z

N-acetylglutamate-5-phosphate reductase (1):
BraA09t37197Z

N2-acetylornithine aminotransferase (2):
BraA07t32013Z, BraA02t07328Z

Acetyltransferase (2):
BraA05t19815Z, BraA04t18341Z

N2-acetylornithine deacetylase (2):
BraA01t00932Z BraA03t14168Z

MapMan bin: Amino acid metabolism > biosynthesis > glutamate family > glutamate-derived amino acids > ornithine
Identifier: 4.1.1.1.1
Parent bin: Amino acid metabolism > biosynthesis > glutamate family > glutamate-derived amino acids
Child terms with annotated genes: Amino acid metabolism > biosynthesis > glutamate family > glutamate-derived amino acids > ornithine > N-acetylglutamate synthase (2); Amino acid metabolism > biosynthesis > glutamate family > glutamate-derived amino acids > ornithine > N-acetylglutamate kinase (2); Amino acid metabolism > biosynthesis > glutamate family > glutamate-derived amino acids > ornithine > N-acetylglutamate-5-phosphate reductase (1); Amino acid metabolism > biosynthesis > glutamate family > glutamate-derived amino acids > ornithine > N2-acetylornithine aminotransferase (2); Amino acid metabolism > biosynthesis > glutamate family > glutamate-derived amino acids > ornithine > N2-acetylornithine:glutamate acetyltransferase (2); Amino acid metabolism > biosynthesis > glutamate family > glutamate-derived amino acids > ornithine > N2-acetylornithine deacetylase (2)
